Lipopolysaccharide biosynthesis in Escherichia coli ERR2221398
Subsystem of AGORA2 Escherichia coli ERR2221398, a genome-scale metabolic model of Escherichia coli ERR2221398, version 2.01. It holds 30 reactions and 22 genes.

- D-Arabinose 5-phosphate + H2O + Phosphoenolpyruvate ⇌ 3-Deoxy-D-manno-octulosonate 8-phosphate + phosphate in the cytosol. 3-deoxy-D-manno-octulosonic-acid 8-phosphate synthease, reversible (EC 2.5.1.55), encoded by ERR2221398.contigs.RAST.CDS.271.
- H2O + 3-Deoxy-D-manno-octulosonate 8-phosphate → 3-Deoxy-D-manno-2-octulosonate + phosphate in the cytosol. 3-deoxy-manno-octulosonate-8-phosphatase (EC 3.1.3.45), encoded by ERR2221398.contigs.RAST.CDS.3901.
- CTP + 3-Deoxy-D-manno-2-octulosonate → CMP-3-deoxy-D-manno-octulosonate + Diphosphate in the cytosol. 3-deoxy-manno-octulosonate cytidylyltransferase (EC 2.7.7.38), encoded by ERR2221398.contigs.RAST.CDS.2560 or ERR2221398.contigs.RAST.CDS.3650.
- CMP-3-deoxy-D-manno-octulosonate + KDO-lipid IV(A) ⇌ CMP + H+ + KDO(2)-lipid IV(A) in the cytosol. 3-deoxy-D-manno-octulosonic acid transferase (EC 2.4.99.13), no gene assigned.
- Dodecanoyl-ACP (n-C12:0ACP) + KDO(2)-lipid IV(A) → acyl carrier protein + KDO(2)-lipid IV(A) with laurate in the cytosol. Endotoxin Synthesis (lauroyl transferase) (EC 2.3.1.-), encoded by ERR2221398.contigs.RAST.CDS.3466 or ERR2221398.contigs.RAST.CDS.2428 or ERR2221398.contigs.RAST.CDS.4294.
- KDO(2)-lipid IV(A) with laurate + Myristoyl-ACP (n-C14:0ACP) → acyl carrier protein + KDO(2)-lipid (A) in the cytosol. Endotoxin Synthesis (myristoyl transferase) (EC 2.3.1.-), no gene assigned.
- ADP-L-glycero-D-manno-heptose + KDO(2)-lipid (A) → ADP + H+ + heptosyl-kdo2-lipidA in the cytosol. heptosyltransferase I (LPS core synthesis) (EC 2.4.1.-), encoded by ERR2221398.contigs.RAST.CDS.468.
- ADP-L-glycero-D-manno-heptose + heptosyl-kdo2-lipidA → ADP + H+ + heptosyl-heptosyl-kdo2-lipidA in the cytosol. heptosyltransferase II (LPS core synthesis) (EC 2.4.1.-), encoded by ERR2221398.contigs.RAST.CDS.467.
- ATP + heptosyl-heptosyl-kdo2-lipidA → ADP + H+ + phospho-heptosyl-heptosyl-kdo2-lipidA in the cytosol. LPS heptose kinase I (LPS core synthesis) (EC 2.7.1.166), encoded by ERR2221398.contigs.RAST.CDS.475.
- ADP-L-glycero-D-manno-heptose + phospho-heptosyl-heptosyl-kdo2-lipidA → ADP + H+ + heptosyl-phospho-heptosyl-heptosyl-kdo2-lipidA in the cytosol. heptosyltransferase III (LPS core synthesis) (EC 2.4.1.-), encoded by ERR2221398.contigs.RAST.CDS.477.
- ATP + heptosyl-phospho-heptosyl-heptosyl-kdo2-lipidA → ADP + H+ + phospho-heptosyl-phospho-heptosyl-heptosyl-kdo2-lipidA in the cytosol. LPS heptose kinase II (LPS core synthesis) (EC 2.7.1.167), encoded by ERR2221398.contigs.RAST.CDS.472.
- CMP-3-deoxy-D-manno-octulosonate + phospho-heptosyl-phospho-heptosyl-heptosyl-kdo2-lipidA → CMP + H+ + kdo-phospho-heptosyl-phospho-heptosyl-heptosyl-kdo2-lipidA in the cytosol. 3-deoxy-D-manno-octulosonic acid transferase III (LPS core biosynthesis) (EC 2.4.99.12), no gene assigned.
- dTDP-L-rhamnose + kdo-phospho-heptosyl-phospho-heptosyl-heptosyl-kdo2-lipidA → dTDP + H+ + inner core oligosaccharide lipid A (E coli) in the cytosol. rhamnosyltransferase I (LPS core biosynthesis) (EC 2.4.1.-), no gene assigned.
- inner core oligosaccharide lipid A (E coli) + UDPglucose → glucosyl-inner core oligosaccharide lipid A + H+ + UDP in the cytosol. glucosyltransferase I (LPS core synthesis) (EC 2.4.1.-), encoded by ERR2221398.contigs.RAST.CDS.476.
- glucosyl-inner core oligosaccharide lipid A + UDPglucose → galactosyl-glucosyl-inner core oligosaccharide lipid A + H+ + UDP in the cytosol. galactosyltransferase I (LPS core synthesis) (EC 2.4.1.-), no gene assigned.
- galactosyl-glucosyl-inner core oligosaccharide lipid A + UDPglucose → glucosyl-galactosyl-glucosyl-inner core oligosaccharide lipid A + H+ + UDP in the cytosol. glucosyltransferase II (LPS core synthesis) (EC 2.4.1.-), no gene assigned.
- glucosyl-galactosyl-glucosyl-inner core oligosaccharide lipid A + UDPglucose → glucosyl-glucosyl-galactosyl-glucosyl-inner core oligosaccharide lipid A + H+ + UDP in the cytosol. glucosyltransferase III (LPS core synthesis) (EC 2.4.1.-), encoded by ERR2221398.contigs.RAST.CDS.471.
- ADP-L-glycero-D-manno-heptose + glucosyl-glucosyl-galactosyl-glucosyl-inner core oligosaccharide lipid A → ADP + core oligosaccharide lipid A + H+ in the cytosol. heptosyltransferase IV (LPS core synthesis) (EC 2.4.1.56), no gene assigned.
- CMP-3-deoxy-D-manno-octulosonate + 2,3,23-Tetrakis(beta-hydroxymyristoyl)-D-glucosaminyl-1,6-beta-D-glucosamine 1,4-bisphosphate → CMP + H+ + KDO-lipid IV(A) in the cytosol. 3-deoxy-D-manno-octulosonic acid transferase (EC 2.4.99.12), no gene assigned.
- Sedoheptulose 7-phosphate ⇌ D-Glycero-D-manno-heptose 7-phosphate in the cytosol. sedoheptulose 7-phosphate isomerase (reversible) (EC 5.3.1.-), no gene assigned.
- ATP + D-Glycero-D-manno-heptose 7-phosphate → ADP + D-Glycero-D-manno-heptose 1,7-bisphosphate + H+ in the cytosol. D-glycero-D-manno-heptose 7-phosphate kinase (EC 2.7.1.167, 2.7.7.70), no gene assigned.
- D-Glycero-D-manno-heptose 1,7-bisphosphate + H2O → D-Glycero-D-manno-heptose 1-phosphate + phosphate in the cytosol. D-glycero-D-manno-heptose 1,7-bisphosphate phosphatase (EC 3.1.3.82, 3.1.3.83), encoded by ERR2221398.contigs.RAST.CDS.4851.
- ATP + D-Glycero-D-manno-heptose 1-phosphate + H+ → ADP-D-glycero-D-manno-heptose + Diphosphate in the cytosol. D-glycero-D-manno-hepose 1-phosphate adenyltransferase (EC 2.7.1.167, 2.7.7.70), no gene assigned.
- ADP-D-glycero-D-manno-heptose → ADP-L-glycero-D-manno-heptose in the cytosol. ADP-D-glycero-D-manno-heptose epimerase (EC 5.1.3.20), encoded by ERR2221398.contigs.RAST.CDS.466.
- dTDP-4-dehydro-6-deoxy-L-mannose(2-) + H+ + NADPH ⇌ dTDP-L-rhamnose + NADP+ in the cytosol. dTDP-4-dehydrorhamnose reductase, reversible (EC 1.1.1.133), encoded by ERR2221398.contigs.RAST.CDS.1637.
- H2O + UDP-3-O-(3-hydroxytetradecanoyl)-N-acetylglucosamine → Acetate + UDP-3-O-(3-hydroxytetradecanoyl)-D-glucosamine in the cytosol. UDP-3-O-acetylglucosamine deacetylase (EC 3.5.1.108), encoded by ERR2221398.contigs.RAST.CDS.4746.
- (R)-3-Hydroxytetradecanoyl-[acyl-carrier protein] + UDP-3-O-(3-hydroxytetradecanoyl)-D-glucosamine → acyl carrier protein + H+ + UDP-2,3-bis(3-hydroxytetradecanoyl)glucosamine in the cytosol. UDP-3-O-(3-hydroxymyristoyl)glucosamine acyltransferase (EC 2.3.1.191), encoded by ERR2221398.contigs.RAST.CDS.4829.
- 2,3-Bis(3-hydroxytetradecanoyl)-beta-D-glucosaminyl 1-phosphate + UDP-2,3-bis(3-hydroxytetradecanoyl)glucosamine → H+ + Lipid A Disaccharide + UDP in the cytosol. Lipid A disaccaride synthase (EC 2.4.1.182), encoded by ERR2221398.contigs.RAST.CDS.4832.
- ATP + Lipid A Disaccharide → ADP + H+ + 2,3,23-Tetrakis(beta-hydroxymyristoyl)-D-glucosaminyl-1,6-beta-D-glucosamine 1,4-bisphosphate in the cytosol. Tetraacyldisaccharide 4kinase (EC 2.7.1.130), encoded by ERR2221398.contigs.RAST.CDS.2563.
- H2O + UDP-2,3-bis(3-hydroxytetradecanoyl)glucosamine → 2 H+ + 2,3-Bis(3-hydroxytetradecanoyl)-beta-D-glucosaminyl 1-phosphate + UMP in the cytosol. UDP-sugar hydrolase (EC 3.6.1.45), encoded by ERR2221398.contigs.RAST.CDS.3045.

Genes: ERR2221398.contigs.RAST.CDS.466, ERR2221398.contigs.RAST.CDS.3466, ERR2221398.contigs.RAST.CDS.2428, ERR2221398.contigs.RAST.CDS.4294, ERR2221398.contigs.RAST.CDS.476, ERR2221398.contigs.RAST.CDS.471, ERR2221398.contigs.RAST.CDS.4851, ERR2221398.contigs.RAST.CDS.475, ERR2221398.contigs.RAST.CDS.472, ERR2221398.contigs.RAST.CDS.468, ERR2221398.contigs.RAST.CDS.467, ERR2221398.contigs.RAST.CDS.477, ERR2221398.contigs.RAST.CDS.2560, ERR2221398.contigs.RAST.CDS.3650, ERR2221398.contigs.RAST.CDS.3901, ERR2221398.contigs.RAST.CDS.271, ERR2221398.contigs.RAST.CDS.4832, ERR2221398.contigs.RAST.CDS.1637, ERR2221398.contigs.RAST.CDS.2563, ERR2221398.contigs.RAST.CDS.4829, ERR2221398.contigs.RAST.CDS.4746, ERR2221398.contigs.RAST.CDS.3045